SERPINC1
Organism: Ovis aries
Protein name: Antithrombin-III

Receptors in cell-cell communication lists:
- LRP1: listed by ConnectomeDB2025; inferred from the human pair; PMID 8626456
- NRP1: listed by ConnectomeDB2025; inferred from the human pair; PMID 15695515